Propanoate degradation in Trinickia soli

Class: Organic acid metabolism. Proteins placed by automatic annotation (unreviewed entries).

Member: aconitate hydratase (EC 4.2.1.3); 2-methylcitrate dehydratase (EC 4.2.1.79). Genes: prpD (C0Z19_07345, A0A2N7W9J6)
  citrate = D-threo-isocitrate [RHEA:10336]
  (2S,3S)-2-methylcitrate = 2-methyl-cis-aconitate + H2O [RHEA:17725]
Member: aconitate hydratase (EC 4.2.1.3); 2-methylisocitrate dehydratase (EC 4.2.1.99). Genes: acnB (C0Z19_21175, A0A2N7VQV2)
  citrate = D-threo-isocitrate [RHEA:10336]
  (2S,3R)-3-hydroxybutane-1,2,3-tricarboxylate = 2-methyl-cis-aconitate + H2O [RHEA:17941]
Member: methylisocitrate lyase (EC 4.1.3.30). Genes: prpB (C0Z19_00540, A0A2N7WFW9)
  (2S,3R)-3-hydroxybutane-1,2,3-tricarboxylate = pyruvate + succinate [RHEA:16809]
